Organism: Aquipseudomonas ullengensis. Proteins placed by automatic annotation (unreviewed entries).

Sub-pathway: malonyl-CoA from acetyl-CoA
Step 1 of 1: biotin carboxylase (EC 6.3.4.14). Genes: accC (H3H51_00145, A0A7W4LHV3), H3H51_04150 (A0A7W4LJA3)
  N(6)-biotinyl-L-lysyl-[protein] + hydrogencarbonate + ATP = N(6)-carboxybiotinyl-L-lysyl-[protein] + ADP + phosphate + H(+) [RHEA:13501]
Step 1 of 1: acetyl-CoA carboxytransferase (EC 2.1.3.15). Genes: accA (H3H51_06280, A0A7W4LK60), accD (H3H51_08325, A0A7W4LKS6)
  N(6)-carboxybiotinyl-L-lysyl-[protein] + acetyl-CoA = N(6)-biotinyl-L-lysyl-[protein] + malonyl-CoA [RHEA:54728]

Pathway: malonyl-CoA biosynthesis (lipid metabolism) in Aquipseudomonas ullengensis.
